A KEGG organism pathway
Organism: Parasedimentitalea psychrophila (Prokaryotes > Bacteria > Alphaproteobacteria > Parasedimentitalea)
Derived from the reference map by orthology, which does not show that the pathway is active here.

Reactions:
- UDP-glucose <=> UDP-glucuronate. UDP-glucose + H2O + 2 NAD+ <=> UDP-glucuronate + 2 NADH + 2 H+ (R00286, EC 1.1.1.22). Catalysed by UDPglucose 6-dehydrogenase: QPJ95_24050.
- D-Xylulose <=> D-Xylulose 5-phosphate. ATP + D-Xylulose <=> ADP + D-Xylulose 5-phosphate (R01639, EC 2.7.1.17). Catalysed by xylulokinase: xylB (QPJ95_03630).
- D-Glucose 1-phosphate => UDP-glucose. UTP + D-Glucose 1-phosphate <=> Diphosphate + UDP-glucose (R00289, EC 2.7.7.9). Catalysed by UTP--glucose-1-phosphate uridylyltransferase: galU (QPJ95_08175).
- D-Altronate => 2-Dehydro-3-deoxy-D-gluconate. D-Altronate <=> 2-Dehydro-3-deoxy-D-gluconate + H2O (R01540, EC 4.2.1.7). Catalysed by altronate dehydratase small subunit: QPJ95_13860; altronate dehydratase large subunit: QPJ95_13865, QPJ95_22405.
- 3-Dehydro-L-gulonate => 3-Dehydro-L-gulonate 6-phosphate. 3-Dehydro-L-gulonate + ATP <=> 3-Dehydro-L-gulonate 6-phosphate + ADP (R07127, EC 2.7.1.53). Catalysed by L-xylulokinase: QPJ95_02010.
- L-Xylulose <=> L-Xylulose 5-phosphate. ATP + L-Xylulose <=> ADP + L-Xylulose 5-phosphate (R01901, EC 2.7.1.53). Catalysed by L-xylulokinase: QPJ95_02010.
- L-Xylulose <=> L-Lyxose (R01906, EC 5.3.1.-). Catalysed by L-rhamnose isomerase / sugar isomerase: rhaI (QPJ95_17945).
- D-Xylonate <=> 2-Dehydro-3-deoxy-D-xylonate. D-Xylonate <=> 2-Dehydro-3-deoxy-D-xylonate + H2O (R02429, EC 4.2.1.82). Catalysed by xylonate dehydratase: QPJ95_10565.
- 2,5-Dioxopentanoate => 2-Oxoglutarate. 2,5-Dioxopentanoate + NADP+ + H2O <=> 2-Oxoglutarate + NADPH + H+ (R00264, EC 1.2.1.26). Catalysed by 2,5-dioxopentanoate dehydrogenase: QPJ95_06550.
- 2,5-Dioxopentanoate => 2-Oxoglutarate. 2,5-Dioxopentanoate + NAD+ + H2O <=> 2-Oxoglutarate + NADH + H+ (R11768, EC 1.2.1.-). Catalysed by alpha-ketoglutaric semialdehyde dehydrogenase: QPJ95_17475.
- D-Xylose <=> D-Xylulose (R01432, EC 5.3.1.5). Catalysed by xylose isomerase: xylA (QPJ95_03625).
- D-Ribulose 5-phosphate <=> D-Xylulose 5-phosphate (R01529, EC 5.1.3.1). Catalysed by ribulose-phosphate 3-epimerase: rpe (QPJ95_04440).

Compounds on the reference map, across all species:
Pyruvate; 2-Oxoglutarate; UDP-glucose; D-Glucose 1-phosphate; Glycerone phosphate; Glycerol; UDP-glucuronate; D-Xylose; D-Glucuronate; D-Ribulose 5-phosphate; 2-Dehydro-3-deoxy-D-gluconate; D-Arabinose; D-Xylulose 5-phosphate; L-Arabinose; Glycolaldehyde; D-Ribulose; D-Xylulose; L-Xylulose; D-Galacturonate; Xylitol; 2,5-Dioxopentanoate; Pectate; Ribitol; D-Lyxose; D-Xylonate; L-Ribulose; D-Mannonate; L-Arabitol; D-Tagaturonate; 3-Dehydro-L-gulonate; Pectin; CDP-ribitol; L-Gulonate; D-Altronate; D-Fructuronate; D-Ribitol 5-phosphate; L-Ribulose 5-phosphate; L-Lyxose; D-Arabitol; D-Xylonolactone; Digalacturonate; L-Glyceraldehyde; D-Xylono-1,4-lactone; beta-D-Glucuronoside; L-Xylulose 5-phosphate; 2-Dehydro-3-deoxy-D-xylonate; 5-Dehydro-4-deoxy-D-glucuronate; (4S)-4,6-Dihydroxy-2,5-dioxohexanoate; (4R,5S)-4,5,6-Trihydroxy-2,3-dioxohexanoate; D-Glucuronate 1-phosphate; L-Xylonate; L-Lyxonate; 4-(4-Deoxy-alpha-D-gluc-4-enuronosyl)-D-galacturonate; L-Xylulose 1-phosphate; 3-Dehydro-L-gulonate 6-phosphate; L-Galactonate; 2-Dehydro-3-deoxy-L-galactonate; 3,6-Anhydro-alpha-L-galactopyranose; 3,6-Anhydro-L-galactonate; D-Ribulose 1-phosphate; 4-Deoxy-L-threo-hex-4-enopyranuronate

This pathway is Pentose and glucuronate interconversions - Parasedimentitalea psychrophila.
KEGG pathway ppso00040
Class: Metabolism > Carbohydrate metabolism

Related pathways:
- Glycolysis / Gluconeogenesis; Citrate cycle (TCA cycle); Pentose phosphate pathway; Galactose metabolism; Ascorbate and aldarate metabolism; Amino sugar and nucleotide sugar metabolism; Glycerolipid metabolism; Inositol phosphate metabolism; Riboflavin metabolism
